A KEGG organism pathway
Organism: Pyxidicoccus parkwayensis (Prokaryotes > Bacteria > Myxococcota > Pyxidicoccus)
Projected from a reference pathway through KEGG orthologs, so not all of it need apply to this organism.
Only part of this genome's gene assignments is listed here.

[Reactions]
  Taurine => 5-L-Glutamyl-taurine. (5-L-Glutamyl)-peptide + Taurine <=> Peptide + 5-L-Glutamyl-taurine (R01687, EC 2.3.2.2). Catalysed by gamma-glutamyltranspeptidase / glutathione hydrolase: ggt (JY651_31735).
  L-Alanine <=> Pyruvate. L-Alanine + NAD+ + H2O <=> Pyruvate + Ammonia + NADH + H+ (R00396, EC 1.4.1.1). Catalysed by alanine dehydrogenase: ald (JY651_12110).

The pathway described above: Taurine and hypotaurine metabolism - Pyxidicoccus parkwayensis
KEGG pathway ppak00430
Class: Metabolism > Metabolism of other amino acids
